Organism: Mus musculus (translated from human by orthology)
Evidence: text mining, prediction, high-throughput screens or automatic expansion of pathway diagrams; not curated as such by hand

Text-mined or predicted regulation:
1. Transcription factors without a cited paper, each regulates transcription of [this gene product]: Creb3, Znf639 [ReMap, DoRothEA confidence D]

Target: Ccdc71l
Identifier: E9Q4T4